# Fatty acid degradation - Peptoniphilus harei
KEGG pathway phar00071
Organism: Peptoniphilus harei (Prokaryotes > Bacteria > other Bacillota > Peptoniphilus)
The steps and any description are KEGG's general ones. This genome's genes are matched to them by orthology.
Class: Metabolism > Lipid metabolism

Reactions:
- Hexanoyl-CoA => trans-Hex-2-enoyl-CoA. Hexanoyl-CoA + FAD <=> trans-Hex-2-enoyl-CoA + FADH2 (R04751, EC 1.3.8.1). Catalysed by butyryl-CoA dehydrogenase: NCTC13077_00221.
- 3-Oxohexanoyl-CoA <=> Butanoyl-CoA + Acetyl-CoA. Acetyl-CoA + Butanoyl-CoA <=> CoA + 3-Oxohexanoyl-CoA (R01177, EC 2.3.1.9). Catalysed by acetyl-CoA C-acetyltransferase: thlA (NCTC13077_00445).
- Butanoyl-CoA => Crotonoyl-CoA. Butanoyl-CoA + FAD <=> FADH2 + Crotonoyl-CoA (R01175, EC 1.3.8.1). Catalysed by butyryl-CoA dehydrogenase: NCTC13077_00221.
- Acetoacetyl-CoA <=> Acetyl-CoA. 2 Acetyl-CoA <=> CoA + Acetoacetyl-CoA (R00238, EC 2.3.1.9). Catalysed by acetyl-CoA C-acetyltransferase: thlA.
- Aldehyde <=> Fatty acid. Aldehyde + NAD+ + H2O <=> Fatty acid + NADH + H+ (R00631, EC 1.2.1.3). Catalysed by aldehyde dehydrogenase (NAD+): aldA (NCTC13077_00186).
